Cell cycle organisation > cell cycle control > cyclin-dependent regulation > cyclin-dependent protein kinase complex > catalytic component CDKC
Chara braunii, MapMan bin assignment (PLAZA 5.0)

Identifier: 13.1.1.2.3
Parent bin: Cell cycle organisation > cell cycle control > cyclin-dependent regulation > cyclin-dependent protein kinase complex

Genes assigned to this bin (2):
- CBR_g17928
- CBR_g49363
